A KEGG organism pathway
Organism: Phormidium sp. PBR-2020 (Prokaryotes > Bacteria > Cyanobacteriota > Phormidium)
Projected from a reference pathway through KEGG orthologs, so not all of it need apply to this organism.

## Reaction sequence 1
1) Pyruvate => (S)-2-Acetolactate. (S)-2-Acetolactate + CO2 <=> 2 Pyruvate (R00226, EC 2.2.1.6). Catalysed by acetolactate synthase I/II/III large subunit: JWS08_07830, ilvB (JWS08_20950); acetolactate synthase I/III small subunit: ilvN (JWS08_17590).
2) (S)-2-Acetolactate <=> 3-Hydroxy-3-methyl-2-oxobutanoic acid (R05071, EC 1.1.1.86). Catalysed by ketol-acid reductoisomerase: ilvC (JWS08_09830).
3) 3-Hydroxy-3-methyl-2-oxobutanoic acid <=> (R)-2,3-Dihydroxy-3-methylbutanoate. (R)-2,3-Dihydroxy-3-methylbutanoate + NADP+ <=> 3-Hydroxy-3-methyl-2-oxobutanoic acid + NADPH + H+ (R04440, EC 1.1.1.86). Catalysed by ketol-acid reductoisomerase: ilvC.
- Alternative to steps 2-3: (S)-2-Acetolactate => (R)-2,3-Dihydroxy-3-methylbutanoate. (R)-2,3-Dihydroxy-3-methylbutanoate + NADP+ <=> (S)-2-Acetolactate + NADPH + H+ (R04439, EC 1.1.1.86). Catalysed by ketol-acid reductoisomerase: ilvC.
4) (R)-2,3-Dihydroxy-3-methylbutanoate => 3-Methyl-2-oxobutanoic acid. (R)-2,3-Dihydroxy-3-methylbutanoate <=> 3-Methyl-2-oxobutanoic acid + H2O (R04441, EC 4.2.1.9). Catalysed by dihydroxy-acid dehydratase: ilvD (JWS08_07430).
5) 3-Methyl-2-oxobutanoic acid => L-Valine. L-Valine + 2-Oxoglutarate <=> 3-Methyl-2-oxobutanoic acid + L-Glutamate (R01214, EC 2.6.1.42). Catalysed by branched-chain amino acid aminotransferase: JWS08_19175.
6) New starting compound: 2-Oxobutanoate => (S)-2-Aceto-2-hydroxybutanoate. Pyruvate + 2-Oxobutanoate <=> (S)-2-Aceto-2-hydroxybutanoate + CO2 (R08648, EC 2.2.1.6). Catalysed by acetolactate synthase I/II/III large subunit: JWS08_07830, ilvB; acetolactate synthase I/III small subunit: ilvN.
7) (S)-2-Aceto-2-hydroxybutanoate <=> (R)-3-Hydroxy-3-methyl-2-oxopentanoate (R05069, EC 1.1.1.86). Catalysed by ketol-acid reductoisomerase: ilvC.
8) (R)-3-Hydroxy-3-methyl-2-oxopentanoate <=> (R)-2,3-Dihydroxy-3-methylpentanoate. (R)-2,3-Dihydroxy-3-methylpentanoate + NADP+ <=> (R)-3-Hydroxy-3-methyl-2-oxopentanoate + NADPH + H+ (R05068, EC 1.1.1.86). Catalysed by ketol-acid reductoisomerase: ilvC.
9) (R)-2,3-Dihydroxy-3-methylpentanoate => (S)-3-Methyl-2-oxopentanoic acid. (R)-2,3-Dihydroxy-3-methylpentanoate <=> (S)-3-Methyl-2-oxopentanoic acid + H2O (R05070, EC 4.2.1.9). Catalysed by dihydroxy-acid dehydratase: ilvD.
10) (S)-3-Methyl-2-oxopentanoic acid => L-Isoleucine. L-Isoleucine + 2-Oxoglutarate <=> (S)-3-Methyl-2-oxopentanoic acid + L-Glutamate (R02199, EC 2.6.1.42). Catalysed by branched-chain amino acid aminotransferase: JWS08_19175.

## Reaction sequence 2
1) 3-Methyl-2-oxobutanoic acid + Acetyl-CoA => alpha-Isopropylmalate. alpha-Isopropylmalate + CoA <=> Acetyl-CoA + 3-Methyl-2-oxobutanoic acid + H2O (R01213, EC 2.3.3.13). Catalysed by 2-isopropylmalate synthase: cimA (JWS08_04925), JWS08_13910.
2) alpha-Isopropylmalate <=> (2R,3S)-3-Isopropylmalate. alpha-Isopropylmalate <=> 2-Isopropylmaleate + H2O (R03968, EC 4.2.1.33). Catalysed by 3-isopropylmalate/(R)-2-methylmalate dehydratase large subunit: leuC (JWS08_06265); 3-isopropylmalate/(R)-2-methylmalate dehydratase small subunit: leuD (JWS08_06270). Then: (2R,3S)-3-Isopropylmalate <=> 2-Isopropylmaleate + H2O (R04001, EC 4.2.1.33). Catalysed by 3-isopropylmalate/(R)-2-methylmalate dehydratase large subunit: leuC; 3-isopropylmalate/(R)-2-methylmalate dehydratase small subunit: leuD.
3) (2R,3S)-3-Isopropylmalate => 4-Methyl-2-oxopentanoate. (2R,3S)-3-Isopropylmalate + NAD+ <=> (2S)-2-Isopropyl-3-oxosuccinate + NADH + H+ (R04426, EC 1.1.1.85). Catalysed by 3-isopropylmalate dehydrogenase: leuB (JWS08_13880). Then: 4-Methyl-2-oxopentanoate + CO2 <=> (2S)-2-Isopropyl-3-oxosuccinate (R01652). Non-enzymatic.

## Reaction sequence 3 (genes listed for only part of it)
1) Pyruvate => (R)-2-Methylmalate. Reaction R07399. No gene is listed for this step.
2) (R)-2-Methylmalate => 2-Methylmaleate. (R)-2-Methylmalate <=> 2-Methylmaleate + H2O (R03896, EC 4.2.1.35). Catalysed by 3-isopropylmalate/(R)-2-methylmalate dehydratase large subunit: leuC; 3-isopropylmalate/(R)-2-methylmalate dehydratase small subunit: leuD.
3) 2-Methylmaleate => D-erythro-3-Methylmalate. 2-Methylmaleate + H2O <=> D-erythro-3-Methylmalate (R03898, EC 4.2.1.35). Catalysed by 3-isopropylmalate/(R)-2-methylmalate dehydratase large subunit: leuC; 3-isopropylmalate/(R)-2-methylmalate dehydratase small subunit: leuD.
4) D-erythro-3-Methylmalate => 2-Oxobutanoate. 2-Oxobutanoate + CO2 + NADH + H+ <=> D-erythro-3-Methylmalate + NAD+ (R00994, EC 1.1.1.85). Catalysed by 3-isopropylmalate dehydrogenase: leuB.

## Further reactions
- 3-Methyl-2-oxobutanoic acid <=> L-Valine. L-Valine + Pyruvate <=> 3-Methyl-2-oxobutanoic acid + L-Alanine (R01215, EC 2.6.1.66). Catalysed by valine--pyruvate aminotransferase: JWS08_11935.
- L-Leucine <=> 4-Methyl-2-oxopentanoate. L-Leucine + 2-Oxoglutarate <=> 4-Methyl-2-oxopentanoate + L-Glutamate (R01090, EC 2.6.1.42). Catalysed by branched-chain amino acid aminotransferase: JWS08_19175.

Name of this pathway: Valine, leucine and isoleucine biosynthesis - Phormidium sp. PBR-2020
KEGG pathway phor00290
Class: Metabolism > Amino acid metabolism

## Modules complete in this genome
- Valine/isoleucine biosynthesis, pyruvate => valine / 2-oxobutanoate => isoleucine (M00019)
- Leucine biosynthesis, 2-oxoisovalerate => 2-oxoisocaproate (M00432)
